Ligand: A2M
Organism: Ovis aries

Receptors in cell-cell communication lists:
HSPA5: listed by ConnectomeDB2025; inferred from the human pair; PMID 12194978, 32541810
LRP1: listed by ConnectomeDB2025; inferred from the human pair; PMID 10652313, 12194978, 1702392